Organism: Physcomitrium patens
Source: MapMan bin assignment (PLAZA 5.0)

Genes assigned to this bin (4):
LOC112280306, LOC112291657, Pp3s42_290, Pp3s58_327

MapMan bin: Carbohydrate metabolism > sorbitol metabolism > sorbitol dehydrogenase
Identifier: 3.5.2
Parent bin: Carbohydrate metabolism > sorbitol metabolism
